L-threonine degradation via oxydo-reductase pathway in Prevotella bivia DSM 20514

Class: Amino-acid degradation. Proteins placed by automatic annotation (unreviewed entries).

Sub-pathway: glycine from L-threonine
Step 2 of 2: glycine C-acetyltransferase (EC 2.3.1.29). Genes: kbl (PrebiDRAFT_0490, I4Z7Q1)
  glycine + acetyl-CoA = (2S)-2-amino-3-oxobutanoate + CoA [RHEA:20736]
